Pathway: Cobalamin transport and metabolism - Pseudotamlana carrageenivorans
KEGG pathway taj04980
Organism: Pseudotamlana carrageenivorans (Prokaryotes > Bacteria > Bacteroidota > Pseudotamlana)
Genes are placed on KEGG's reference pathway by orthology. The organism may not use every step.
Class: Organismal Systems > Digestive system

Interactions and regulation (reference wiring, genes placed by orthology):
C1A40_01575 [MMAB] activates Cob(II)alamin by binding.
Cobamide coenzyme activates C1A40_03305 [MUT]/C1A40_03315 [MUT].
Cobamide coenzyme binds C1A40_17450 [MMAA].
C1A40_17450 [MMAA] binds C1A40_03305 [MUT]/C1A40_03315 [MUT].

Genes:
C1A40_01575: ATP:cob(I)alamin adenosyltransferase [K00798; EC 2.5.1.17]
C1A40_17450: methylmalonyl Co-A mutase-associated GTPase MeaB [K07588; EC 3.6.5.-]
C1A40_03305: methylmalonyl-CoA mutase [K01847; EC 5.4.99.2]
C1A40_03315: methylmalonyl-CoA mutase [K01847; EC 5.4.99.2]
C1A40_09720: 5-methyltetrahydrofolate--homocysteine methyltransferase [K00548; EC 2.1.1.13]
metH (C1A40_09730): methionine synthase [K00548; EC 2.1.1.13]
